Organism: Loa loa. Proteins placed by automatic annotation (unreviewed entries).

Sub-pathway: glutathione from L-cysteine and L-glutamate
Step 1 of 2: glutamate--cysteine ligase (EC 6.3.2.2). Genes: A0A1I7VC10
  L-cysteine + L-glutamate + ATP = gamma-L-glutamyl-L-cysteine + ADP + phosphate + H(+) [RHEA:13285]
Step 2 of 2: glutathione synthase (EC 6.3.2.3). Genes: LOAG_07041 (A0A1I7V6Q8)
  gamma-L-glutamyl-L-cysteine + glycine + ATP = glutathione + ADP + phosphate + H(+) [RHEA:13557]

Not placed at a step:
Other members. Genes: LOAG_04160 (A0A1I7VL03)

Pathway: glutathione biosynthesis (sulfur metabolism) in Loa loa.
